Folate transport and metabolism - Methanolobus sediminis
KEGG pathway mseb04981
Organism: Methanolobus sediminis (Prokaryotes > Archaea > Methanobacteriota > Methanolobus)
The steps and any description are KEGG's general ones. This genome's genes are matched to them by orthology.
Class: Organismal Systems > Digestive system

Genes:
glyA (RE474_07165): serine hydroxymethyltransferase [K00600; EC 2.1.2.1]
RE474_11325: thymidylate synthase [K00560; EC 2.1.1.45]
